Glutamate metabolism in Cellulophaga fucicola DSM 24786
Subsystem of EMBL GEMs Cellulophaga fucicola DSM 24786, a genome-scale metabolic model of Cellulophaga fucicola DSM 24786. It holds 6 reactions and 9 genes.
The model file names no subsystems; reactions are grouped by the subsystem or pathway that their identifiers have in BiGG, VMH, KEGG or MetaCyc, so a group may be only a fragment of its pathway.

- L-Glutamine + H2O => L-Glutamate + Ammonium in the periplasm. Glutaminase (EC 6.3.5.5), encoded by WP_072303794.1.
- ATP + L-Glutamate + Ammonium => ADP + L-Glutamine + H+ + Phosphate in the cytosol. Glutamine synthetase (EC 6.3.1.2), encoded by WP_072302939.1 or WP_072302940.1.
- L-Glutamine + H2O => L-Glutamate + Ammonium in the cytosol. Glutaminase (EC 6.3.5.5), encoded by WP_072302705.1.
- L-Glutamate + H2O + NAD+ => 2-Oxoglutarate + H+ + NADH + Ammonium in the cytosol. Glutamate dehydrogenase  NAD (EC 1.4.1.4), encoded by WP_072303833.1 or WP_072303895.1.
- L-Glutamate + H2O + NADP+ <=> 2-Oxoglutarate + H+ + NADPH + Ammonium in the cytosol. Glutamate dehydrogenase (NADP) (EC 1.4.1.4), encoded by WP_072303305.1 or WP_072303833.1 or WP_072303895.1.
- 2-Oxoglutarate + L-Glutamine + H+ + NADPH => 2 L-Glutamate + NADP+ in the cytosol. Glutamate synthase (NADPH) (EC 1.4.1.13), encoded by WP_072303307.1 and WP_072303308.1.